A KEGG organism pathway
Organism: Allostella sp. ATCC 35155 (Prokaryotes > Bacteria > Alphaproteobacteria > Allostella)
Genes are placed on KEGG's reference pathway by orthology. The organism may not use every step.

Interactions and regulation (reference wiring, genes placed by orthology)
  Orthophosphate is linked to the complex of pstB + pstA + pstC + pstS group (pstS, STAQ_27440 [pstS], STAQ_29940 [pstS], STAQ_34840 [pstS]) (relation type not given).
  Orthophosphoric monoester is linked to the complex of phnC_2/phnC_1 + phoT group (phoT, phoE, STAQ_38000 [phnE], STAQ_38010 [phnE]) + phoD/STAQ_37980 [phnD] (relation type not given).
  Lipopolysaccharide is linked to the complex of STAQ_08620 [wzt] + wzm (relation type not given).
  Alkanesulfonate is linked to the complex of STAQ_03100 [ssuB]/STAQ_30380 [ssuB] + STAQ_03090 [ssuC]/STAQ_30390 [ssuC] + STAQ_39270 [ssuA]/STAQ_03110 [ssuA]/STAQ_30370 [ssuA] (relation type not given).
  4-Amino-5-hydroxymethyl-2-methylpyrimidine/N-Formyl-4-amino-5-aminomethyl-2-methylpyrimidine is linked to the complex of STAQ_29780 [thiZ] + STAQ_29790 [thiX] + STAQ_29800 [thiY] (relation type not given).
  Spermidine/Putrescine is linked to the complex of STAQ_43610 [potA] + potB + STAQ_25020 [potD] (relation type not given).
  Fe3+ is linked to the complex of fbpC_1 group (fbpC_1, fbpC_2, STAQ_48820 [afuC], STAQ_26010 [afuC], STAQ_34150 [afuC]) + STAQ_41430 [afuB] group (STAQ_41430 [afuB], STAQ_46070 [afuB], STAQ_06890 [afuB], STAQ_26020 [afuB], STAQ_35370 [afuB]) + idiA group (idiA, STAQ_41410 [afuA], STAQ_41420 [afuA], STAQ_46090 [afuA], STAQ_06900 [afuA], STAQ_26030 [afuA]) (relation type not given).
  Molybdate is linked to the complex of modC + STAQ_41320 [modB] + modA (relation type not given).
  L-Amino acid is linked to the complex of aapP/STAQ_11150 [aapP] + STAQ_03420 [aapM]/STAQ_11140 [aapM]/STAQ_29440 [aapM] + STAQ_03410 [aapQ]/STAQ_11130 [aapQ]/STAQ_29450 [aapQ] + STAQ_03400 [aapJ] group (STAQ_03400 [aapJ], STAQ_11120 [aapJ], STAQ_29460 [aapJ], STAQ_29960 [aapJ]) (relation type not given).
  Lipoprotein is linked to the complex of lolD_1/lolD_2/STAQ_38760 [lolD] + STAQ_38730 [lolC_E_F]/STAQ_04120 [lolC_E_F]/STAQ_24250 [lolC_E_F] (relation type not given).
  Mannopine is linked to the complex of STAQ_42260 [attB]/STAQ_19930 [attB]/STAQ_33080 [attB] + STAQ_19910 [attA1] + STAQ_19940 [attC]/STAQ_19960 [attC] + STAQ_19920 [attA2]/STAQ_33070 [attA2] (relation type not given).
  Putrescine is linked to the complex of STAQ_43630 [potI]/STAQ_16640 [potI] + STAQ_16620 [potG] + STAQ_43600 [potF]/STAQ_16610 [potF] + STAQ_16630 [potH] (relation type not given).
  Lipopolysaccharide is linked to the complex of STAQ_00680 [lptB] + STAQ_16910 [lptG] + STAQ_16920 [lptF] (relation type not given).
  Heme is linked to the complex of ccmA + STAQ_02950 [ccmB] + STAQ_02960 [ccmC] (relation type not given).
  Maltose/Maltodextrin is linked to STAQ_10830 [malK] group (STAQ_10830 [malK], STAQ_12580 [msmX], STAQ_19300 [msmX], STAQ_22460 [msmX], STAQ_22660 [msmX]) (relation type not given).
  Betaine/Choline/L-Proline is linked to the complex of STAQ_41370 [proV] + STAQ_41380 [proW] + STAQ_41390 [proX]/STAQ_24690 [proX] (relation type not given).
  Galactose oligosaccharide/Cyclomaltodextrin/Maltodextrin is linked to STAQ_10830 [malK] group (relation type not given).
  L-Lysine/L-Arginine/L-Ornithine is linked to STAQ_26450 [putative lysine/arginine/ornithine/histidine/octopine transport system ATP-binding protein] (relation type not given).
  L-Valine/L-Leucine/L-Isoleucine is linked to the complex of STAQ_35940 [livF] group (STAQ_35940 [livF], STAQ_43700 [livF], STAQ_46120 [livF], STAQ_01140 [livF], STAQ_05200 [livF], STAQ_07500 [livF], STAQ_08480 [livF], STAQ_15810 [livF], STAQ_20500 [livF], STAQ_22030 [livF], STAQ_22910 [livF], STAQ_23060 [livF], STAQ_26920 [livF], STAQ_31960 [livF], STAQ_34610 [livF], STAQ_34830 [livF]) + STAQ_26910 [livG] group (STAQ_26910 [livG], STAQ_34820 [livG], STAQ_35950 [livG], STAQ_43750 [livG], STAQ_01150 [livG], STAQ_05210 [livG], STAQ_07490 [livG], STAQ_08470 [livG], STAQ_08490 [livG], STAQ_15820 [livG], STAQ_20490 [livG], STAQ_22020 [livG], STAQ_22900 [livG], STAQ_23070 [livG], STAQ_31950 [livG], STAQ_34600 [livG], STAQ_46110 [livG]) + livM_1 group (livM_1, livM_2, STAQ_35960 [livM], STAQ_43720 [livM], STAQ_01120 [livM], STAQ_05170 [livM], STAQ_07480 [livM], STAQ_08500 [livM], STAQ_20480 [livM], STAQ_22010 [livM], STAQ_23080 [livM], STAQ_31980 [livM]) + livH group (livH, STAQ_35970 [livH], STAQ_43730 [livH], STAQ_46130 [livH], STAQ_01130 [livH], STAQ_05180 [livH], STAQ_07470 [livH], STAQ_08510 [livH], STAQ_22000 [livH], STAQ_22890 [livH], STAQ_23090 [livH], STAQ_26900 [livH], STAQ_31970 [livH], STAQ_34580 [livH], STAQ_34810 [livH]) + STAQ_35930 [livK] group (STAQ_35930 [livK], STAQ_43710 [livK], STAQ_46100 [livK], STAQ_01160 [livK], STAQ_05190 [livK], STAQ_07460 [livK], STAQ_08520 [livK], STAQ_15850 [livK], STAQ_20450 [livK], STAQ_22050 [livK], STAQ_22880 [livK], STAQ_23100 [livK], STAQ_26890 [livK], STAQ_31990 [livK], STAQ_34570 [livK], STAQ_34800 [livK], STAQ_35360 [livK]) (relation type not given).
  Melibiose/Raffinose/Isomaltotriose is linked to STAQ_12580 [msmX] group (STAQ_12580 [msmX], STAQ_19300 [msmX], STAQ_22460 [msmX], STAQ_22660 [msmX]) (relation type not given).
  Mannitol/D-Sorbitol is linked to STAQ_10830 [malK] group (relation type not given).
  Urea is linked to the complex of STAQ_09330 [urtE] + STAQ_09320 [urtD] + STAQ_09310 [urtC] + STAQ_09300 [urtB] + STAQ_09290 [urtA] (relation type not given).
  Sucrose/Maltose/alpha,alpha-Trehalose is linked to STAQ_12580 [msmX] group (relation type not given).
  Oligopeptide is linked to the complex of STAQ_13410 [oppF] + STAQ_13370 [oppD] (relation type not given).
  Dipeptide/Heme/5-Aminolevulinate is linked to dppF (relation type not given).
  alpha,alpha-Trehalose/Maltose is linked to the complex of STAQ_10830 [malK] + STAQ_10820 [thuG] + STAQ_10810 [thuF]/STAQ_18210 [thuF] + STAQ_10800 [thuE] (relation type not given).
  Glutathione is linked to STAQ_41260 [gsiB] (relation type not given).
  Cellobiose is linked to STAQ_12580 [msmX] group (relation type not given).
  alpha-1,5-L-Arabinobiose/alpha-1,5-L-Arabinotriose/alpha-1,5-L-Arabinotetraose is linked to STAQ_12580 [msmX] group (relation type not given).
  Chitobiose is linked to STAQ_12580 [msmX] group (relation type not given).
  Phospholipid is linked to the complex of STAQ_20880 [mlaF]/STAQ_35200 [mlaF] + STAQ_20890 [mlaE]/STAQ_35210 [mlaE] + STAQ_05860 [mlaC] + STAQ_12660 [mlaD]/STAQ_35190 [mlaD] (relation type not given).
  D-Glucose/D-Mannose is linked to STAQ_12580 [msmX] group (relation type not given).
  Adenosine/Inosine/Uridine is linked to STAQ_41830 [bmpA] (relation type not given).
  Zinc cation is linked to the complex of znuC + znuB + znuA (relation type not given).
  Biotin is linked to STAQ_34880 [bioY] (relation type not given).
  Biotin is linked to STAQ_34880 [bioY] (relation type not given).
  sn-Glycerol 3-phosphate is linked to the complex of ugpC/STAQ_12050 [ugpC] + ugpE_4/ugpE_3/STAQ_12020 [ugpE] + ugpA_2/ugpA_1/STAQ_12030 [ugpA] + STAQ_38910 [ugpB]/STAQ_12040 [ugpB]/STAQ_29480 [ugpB] (relation type not given).

Genes
  STAQ_39270: sulfonate ABC transporter substrate-binding protein [K15553]
  STAQ_03110: hypothetical protein [K15553]
  STAQ_30370: ABC transporter substrate-binding protein [K15553]
  STAQ_03090: ABC transporter permease [K15554]
  STAQ_30390: ABC transporter permease [K15554]
  STAQ_03100: ABC transporter ATP-binding protein [K15555; EC 7.6.2.14]
  STAQ_30380: ABC transporter ATP-binding protein [K15555; EC 7.6.2.14]
  STAQ_29800: ABC transporter ATP-binding protein [K15598]
  STAQ_29790: ABC transporter permease [K15599]
  STAQ_29780: ABC transporter [K15600]
  modA (STAQ_15550): molybdate ABC transporter substrate-binding protein [K02020]
  STAQ_41320: molybdate ABC transporter permease [K02018]
  modC (STAQ_41310): molybdenum import ATP-binding protein ModC [K02017; EC 7.3.2.5]
  STAQ_41410: iron ABC transporter substrate-binding protein [K02012]
  STAQ_41420: iron ABC transporter substrate-binding protein [K02012]
  STAQ_46090: putative 2-aminoethylphosphonate ABC transporter substrate-binding protein [K02012]
  STAQ_06900: ABC transporter substrate-binding protein [K02012]
  idiA (STAQ_25570): iron deficiency-induced protein A [K02012]
  STAQ_26030: ABC transporter substrate-binding protein [K02012]
  STAQ_41430: iron ABC transporter permease [K02011]
  STAQ_46070: hypothetical protein [K02011]
  STAQ_06890: ABC transporter substrate-binding protein [K02011]
  STAQ_26020: membrane protein [K02011]
  STAQ_35370: iron(III) ABC transporter permease [K02011]
  fbpC_1 (STAQ_41440): Fe(3+) ions import ATP-binding protein FbpC [K02010; EC 7.2.2.7]
  fbpC_2 (STAQ_46080): Fe(3+) ions import ATP-binding protein FbpC [K02010; EC 7.2.2.7]
  STAQ_48820: ABC transporter ATP-binding protein [K02010; EC 7.2.2.7]
  STAQ_26010: ABC transporter ATP-binding protein [K02010; EC 7.2.2.7]
  STAQ_34150: spermidine/putrescine ABC transporter ATPase [K02010; EC 7.2.2.7]
  STAQ_25020: putrescine-binding periplasmic protein [K11069]
  potB (STAQ_43620): spermidine/putrescine ABC transporter permease [K11071]
  STAQ_43610: hypothetical protein [K11072; EC 7.6.2.11]
  STAQ_43600: hypothetical protein [K11073]
  STAQ_16610: putrescine-binding periplasmic protein [K11073]
  STAQ_43630: hypothetical protein [K11074]
  STAQ_16640: putrescine ABC transporter permease PotI [K11074]
  STAQ_16630: putrescine ABC transporter permease [K11075]
  STAQ_16620: polyamine-transporting ATPase [K11076; EC 7.6.2.16]
  STAQ_19940: ABC transporter substrate-binding protein [K11077]
  STAQ_19960: ABC transporter substrate-binding protein [K11077]
  STAQ_42260: polyamine ABC transporter permease [K11078]
  STAQ_19930: ABC transporter permease [K11078]
  STAQ_33080: polyamine ABC transporter permease [K11078]
  STAQ_19920: ABC transporter permease [K11079]
  STAQ_33070: ABC transporter permease [K11079]
  STAQ_19910: polyamine-transporting ATPase [K11080]
  STAQ_41390: hypothetical protein [K02002]
  STAQ_24690: ABC transporter [K02002]
  STAQ_41380: ABC transporter permease [K02001]
  STAQ_41370: hypothetical protein [K02000; EC 7.6.2.9]
  STAQ_10830: ABC transporter ATP-binding protein [K10111; EC 7.5.2.-]
  STAQ_12580: sugar ABC transporter ATP-binding protein [K10112; EC 7.5.2.-]
  STAQ_19300: sugar ABC transporter ATP-binding protein [K10112; EC 7.5.2.-]
  STAQ_22460: ABC transporter [K10112; EC 7.5.2.-]
  STAQ_22660: ABC transporter ATP-binding protein [K10112; EC 7.5.2.-]
  STAQ_10800: sugar ABC transporter substrate-binding protein [K10236]
  STAQ_10810: ABC transporter permease [K10237]
  STAQ_18210: sugar ABC transporter permease [K10237]
  STAQ_10820: sugar ABC transporter permease [K10238]
  STAQ_05860: toluene tolerance protein [K07323]
  STAQ_12660: outer membrane lipid asymmetry maintenance protein MlaD [K02067]
  STAQ_35190: paraquat-inducible protein B [K02067]
  STAQ_20890: ABC transporter permease [K02066]
  STAQ_35210: glycoprotein endopeptidase metalloprotease [K02066]
  STAQ_20880: ABC transporter ATP-binding protein [K02065]
  STAQ_35200: ABC transporter ATP-binding protein [K02065]
  STAQ_41830: BMP family ABC transporter substrate-binding protein [K07335]
  STAQ_38910: ABC transporter substrate-binding protein [K05813]
  STAQ_12040: ABC transporter substrate-binding protein [K05813]
  STAQ_29480: ABC transporter substrate-binding protein [K05813]
  ugpA_2 (STAQ_38920): sn-glycerol-3-phosphate transport system permease protein UgpA [K05814]
  STAQ_12030: ABC transporter permease [K05814]
  ugpA_1 (STAQ_29490): glycerol-3-phosphate transporter permease [K05814]
  ugpE_4 (STAQ_38930): sn-glycerol-3-phosphate transport system permease protein UgpE [K05815]
  STAQ_12020: ABC transporter permease [K05815]
  ugpE_3 (STAQ_29500): sn-glycerol-3-phosphate transport system permease protein UgpE [K05815]
  ugpC (STAQ_38940): sn-glycerol-3-phosphate import ATP-binding protein UgpC [K05816; EC 7.6.2.10]
  STAQ_12050: ABC transporter ATP-binding protein [K05816; EC 7.6.2.10]
  pstS (STAQ_01370): phosphate-binding protein PstS [K02040]
  STAQ_27440: protein sphX [K02040]
  STAQ_29940: phosphate ABC transporter substrate-binding protein [K02040]
  STAQ_34840: hypothetical protein [K02040]
  pstC (STAQ_01380): phosphate transport system permease protein [K02037]
  pstA (STAQ_01390): phosphate transport system permease protein PstA [K02038]
  pstB (STAQ_01400): phosphate import ATP-binding protein PstB [K02036; EC 7.3.2.1]
  STAQ_37980: phosphonate ABC transporter substrate-binding protein [K02044]
  phoD (STAQ_35540): phosphonate ABC transporter substrate-binding protein [K02044]
  STAQ_38000: phosphonate ABC transporter, permease protein PhnE [K02042]
  STAQ_38010: phosphonate ABC transporter, permease protein PhnE [K02042]
  phoT (STAQ_35520): phosphonate ABC transporter, permease protein PhnE [K02042]
  phoE (STAQ_35530): phosphonate ABC transporter, permease protein PhnE [K02042]
  phnC_2 (STAQ_37990): phosphonates import ATP-binding protein PhnC [K02041; EC 7.3.2.2]
  phnC_1 (STAQ_35550): phosphonates import ATP-binding protein PhnC [K02041; EC 7.3.2.2]
  STAQ_03400: ABC transporter substrate-binding protein [K09969]
  STAQ_11120: amino acid ABC transporter substrate-binding protein [K09969]
  STAQ_29460: amino acid ABC transporter substrate-binding protein [K09969]
  STAQ_29960: amino acid ABC transporter substrate-binding protein [K09969]
  STAQ_03410: ABC transporter permease [K09970]
  STAQ_11130: ABC transporter permease [K09970]
  STAQ_29450: ABC transporter permease [K09970]
  STAQ_03420: amino acid ABC transporter permease [K09971]
  STAQ_11140: amino acid ABC transporter permease [K09971]
  STAQ_29440: amino acid ABC transporter permease [K09971]
  aapP (STAQ_03430): arginine ABC transporter ATP-binding protein [K09972; EC 7.4.2.1]
  STAQ_11150: arginine ABC transporter ATP-binding protein [K09972; EC 7.4.2.1]
  STAQ_26450: ABC transporter ATP-binding protein [K23058; EC 7.4.2.1]
  STAQ_35930: ABC transporter substrate-binding protein [K01999]
  STAQ_43710: ABC transporter substrate-binding protein [K01999]
  STAQ_46100: ABC transporter ATP-binding protein [K01999]
  STAQ_01160: ABC transporter substrate-binding protein [K01999]
  STAQ_05190: ABC transporter substrate-binding protein [K01999]
  STAQ_07460: ABC transporter substrate-binding protein [K01999]
  STAQ_08520: ABC transporter substrate-binding protein [K01999]
  STAQ_15850: branched-chain amino acid-binding protein [K01999]
  STAQ_20450: ABC transporter substrate-binding protein [K01999]
  STAQ_22050: branched chain amino acid ABC transporter substrate-binding protein [K01999]
  STAQ_22880: ABC transporter substrate-binding protein [K01999]
  STAQ_23100: ABC transporter substrate-binding protein [K01999]
  STAQ_26890: amino acid-binding protein [K01999]
  STAQ_31990: branched-chain amino acid ABC transporter substrate-binding protein [K01999]
  STAQ_34570: ABC transporter substrate-binding protein [K01999]
  STAQ_34800: ethanolamine utilization protein EutJ [K01999]
  STAQ_35360: hypothetical protein [K01999]
  STAQ_35970: branched-chain amino acid ABC transporter permease [K01997]
  STAQ_43730: branched-chain amino acid ABC transporter permease [K01997]
  STAQ_46130: branched-chain amino acid ABC transporter permease [K01997]
  STAQ_01130: branched-chain amino acid ABC transporter permease [K01997]
  STAQ_05180: branched-chain amino acid ABC transporter permease [K01997]
  STAQ_07470: branched-chain amino acid ABC transporter permease [K01997]
  STAQ_08510: branched-chain amino acid ABC transporter permease [K01997]
  livH (STAQ_15840): branched-chain amino acid ABC transporter permease [K01997]
  STAQ_22000: branched-chain amino acid ABC transporter permease [K01997]
  STAQ_22890: ABC transporter permease [K01997]
  STAQ_23090: branched-chain amino acid ABC transporter permease [K01997]
  STAQ_26900: branched-chain amino acid ABC transporter permease [K01997]
  STAQ_31970: branched-chain amino acid ABC transporter permease [K01997]
  STAQ_34580: branched-chain amino acid ABC transporter permease [K01997]
  STAQ_34810: branched-chain amino acid ABC transporter permease [K01997]
  STAQ_35960: branched-chain amino acid ABC transporter permease [K01998]
  STAQ_43720: branched-chain amino acid ABC transporter permease [K01998]
  STAQ_01120: branched-chain amino acid ABC transporter permease [K01998]
  STAQ_05170: branched-chain amino acid ABC transporter permease [K01998]
  STAQ_07480: branched-chain amino acid ABC transporter permease [K01998]
  STAQ_08500: branched-chain amino acid ABC transporter permease [K01998]
  livM_1 (STAQ_15830): branched-chain amino acid ABC transporter permease [K01998]
  STAQ_20480: hypothetical protein [K01998]
  STAQ_22010: hypothetical protein [K01998]
  STAQ_23080: branched-chain amino acid ABC transporter permease [K01998]
  STAQ_26910: metal-dependent hydrolase [K01995]
  STAQ_31980: branched-chain amino acid ABC transporter permease [K01998]
  livM_2 (STAQ_34590): branched-chain amino acid ABC transporter permease [K01998]
  STAQ_34820: metal-dependent hydrolase [K01995]
  STAQ_35950: ABC transporter ATP-binding protein [K01995]
  STAQ_43750: ABC transporter ATP-binding protein [K01995]
  STAQ_01150: ABC transporter ATP-binding protein [K01995]
  STAQ_05210: ABC transporter ATP-binding protein [K01995]
  STAQ_07490: ABC transporter ATP-binding protein [K01995]
  STAQ_08470: hypothetical protein [K01995]
  STAQ_08490: hypothetical protein [K01995]
  STAQ_15820: ABC transporter ATP-binding protein [K01995]
  STAQ_20490: ABC transporter ATP-binding protein [K01995]
  STAQ_22020: ABC transporter ATP-binding protein [K01995]
  STAQ_22900: ABC transporter ATP-binding protein [K01995]
  STAQ_23070: ABC transporter ATP-binding protein [K01995]
  STAQ_31950: ABC transporter ATP-binding protein [K01995]
  STAQ_34600: ABC transporter ATP-binding protein [K01995]
  STAQ_46110: ABC transporter ATP-binding protein [K01995]
  STAQ_35940: ABC transporter ATP-binding protein [K01996]
  STAQ_43700: ABC transporter ATP-binding protein [K01996]
  STAQ_46120: ABC transporter ATP-binding protein [K01996]
  STAQ_01140: ABC transporter ATP-binding protein [K01996]
  STAQ_05200: ABC transporter ATP-binding protein [K01996]
  STAQ_07500: ABC transporter ATP-binding protein [K01996]
  STAQ_08480: ABC transporter ATP-binding protein [K01996]
  STAQ_15810: ABC transporter ATP-binding protein [K01996]
  STAQ_20500: ABC transporter ATP-binding protein [K01996]
  STAQ_22030: ABC transporter ATP-binding protein [K01996]
  STAQ_22910: ABC transporter ATP-binding protein [K01996]
  STAQ_23060: ABC transporter ATP-binding protein [K01996]
  STAQ_26920: ABC transporter ATP-binding protein [K01996]
  STAQ_31960: ABC transporter ATP-binding protein [K01996]
  STAQ_34610: ABC transporter ATP-binding protein [K01996]
  STAQ_34830: ABC transporter ATP-binding protein [K01996]
  STAQ_09290: urea ABC transporter substrate-binding protein [K11959]
  STAQ_09300: branched-chain amino acid ABC transporter permease [K11960]
  STAQ_09310: ABC transporter permease [K11961]
  STAQ_09320: ABC transporter ATP-binding protein [K11962]
  STAQ_09330: ABC transporter ATP-binding protein [K11963]
  STAQ_13370: ABC transporter ATP-binding protein [K15583]
  STAQ_13410: ABC transporter ATP-binding protein [K10823]
  dppF (STAQ_34390): ABC transporter ATP-binding protein [K12372]
  STAQ_41260: substrate-binding protein of ABC transporter [K13889]
  STAQ_47330: ABC transporter substrate-binding protein [K13893]
  STAQ_46210: ABC transporter permease [K13894]
  STAQ_46220: ABC transporter permease [K13895]
  STAQ_46230: microcin C ABC transporter ATP-binding protein YejF [K13896]
  znuA (STAQ_31140): zinc ABC transporter substrate-binding protein [K09815]
  znuB (STAQ_31170): zinc ABC transporter permease [K09816]
  znuC (STAQ_31160): zinc import ATP-binding protein ZnuC [K09817; EC 7.2.2.20]
  STAQ_34880: biotin biosynthesis protein BioY [K03523]
  wzm (STAQ_08610): transport permease protein [K09690]
  STAQ_08620: ABC transporter [K09691; EC 7.5.2.14]
  STAQ_38730: ABC transporter [K09808]
  STAQ_04120: hypothetical protein [K09808]
  STAQ_24250: LolC/E family lipoprotein releasing system, protein [K09808]
  STAQ_38760: ATP-binding protein [K09810; EC 7.6.2.-]
  lolD_1 (STAQ_04130): lipoprotein-releasing system ATP-binding protein LolD [K09810; EC 7.6.2.-]
  lolD_2 (STAQ_24240): lipoprotein-releasing system ATP-binding protein LolD [K09810; EC 7.6.2.-]
  STAQ_02970: hypothetical protein [K02196]
  STAQ_02960: cytochrome C biogenesis protein CcmC [K02195]
  STAQ_02950: heme exporter protein B [K02194]
  ccmA (STAQ_02940): cytochrome c biogenesis ATP-binding export protein CcmA [K02193; EC 7.6.2.5]
  STAQ_16920: hypothetical protein [K07091]
  STAQ_16910: LPS export ABC transporter permease LptG [K11720]
  STAQ_00680: ABC transporter ATP-binding protein [K06861; EC 7.5.2.5]
  STAQ_44290: cell division protein [K09811]
  STAQ_44280: cell division ATP-binding protein FtsE [K09812]
  STAQ_20560: ABC transporter permease [K11085; EC 7.5.2.6]
  STAQ_06610: ABC transporter ATP-binding protein [K24821]
  STAQ_11900: ABC transporter ATP-binding protein/permease [K18893]
  hasD (STAQ_07650): transporter HasD [K12536]
  wgdA (STAQ_17960): ABC transporter ATP-binding protein [K12536]
  cydC (STAQ_10500): ABC transporter permease [K16012]
  cydD (STAQ_10490): thiol reductant ABC exporter subunit CydD [K16013]
  STAQ_41610: ABC transporter [K16014]
  STAQ_38640: ABC transporter ATP-binding protein [K02471]
  STAQ_03780: ABC transporter ATP-binding protein [K02471]

Name of this pathway: ABC transporters - Allostella sp. ATCC 35155
KEGG pathway stel02010
Class: Environmental Information Processing > Membrane transport

The ATP-binding cassette (ABC) transporters form one of the largest known protein families, and are widespread in bacteria, archaea, and eukaryotes. They couple ATP hydrolysis to active transport of a wide variety of substrates such as ions, sugars, lipids, sterols, peptides, proteins, and drugs. The structure of a prokaryotic ABC transporter usually consists of three components; typically two integral membrane proteins each having six transmembrane segments, two peripheral proteins that bind and hydrolyze ATP, and a periplasmic (or lipoprotein) substrate-binding protein. Many of the genes for the three components form operons as in fact observed in many bacterial and archaeal genomes. On the other hand, in a typical eukaryotic ABC transporter, the membrane spanning protein and the ATP-binding protein are fused, forming a multi-domain protein with the membrane-spanning domain (MSD) and the nucleotide-binding domain (NBD).
